Gut microbiome atlas model msp_0235: Lipoic acid metabolism
Organism: unclassified Bacteroides (metagenomic species pangenome msp_0235)
4 reactions.
The model file names no subsystems; reactions are grouped by the subsystem or pathway that their identifiers have in BiGG, VMH, KEGG or MetaCyc, so a group may be only a fragment of its pathway.

1. octanoyl-[acp]:protein N6-octanoyltransferase (rxn07580), EC 2.3.1.181
   Octanoyl-ACP + Apoprotein -> H+ + ACP + Protein N6-(octanoyl)lysine  (cytosol)

2. protein N6-(octanoyl)lysine:sulfur sulfurtransferase (rxn14033), EC 2.8.1.8
   2 S-Adenosyl-L-methionine + 2 S + Protein N6-(octanoyl)lysine -> 2 L-Methionine + 2 5'-Deoxyadenosine + Protein N6-(lipoyl)lysine  (cytosol)

3. ATP:lipoate adenylyltransferase (rxn07584), EC 2.7.7.63
   ATP + H+ + Lipoate <-> PPi + Lipoyl-AMP  (cytosol)

4. rxn07585, EC 2.7.7.63
   Lipoyl-AMP + Apoprotein -> AMP + H+ + Protein N6-(lipoyl)lysine  (cytosol)